Benzoate degradation - Paenibacillus stellifer
KEGG pathway pste00362
Organism: Paenibacillus stellifer (Prokaryotes > Bacteria > Bacilli > Paenibacillus)
Derived from the reference map by orthology, which does not show that the pathway is active here.
Only part of this genome's gene assignments is listed here.
Class: Metabolism > Xenobiotics biodegradation and metabolism

[Reactions]
Catechol => 2-Hydroxymuconate semialdehyde. Catechol + Oxygen <=> 2-Hydroxymuconate semialdehyde (R00816, EC 1.13.11.2). Catalysed by catechol 2,3-dioxygenase: PSTEL_11800.
2-Carboxy-2,5-dihydro-5-oxofuran-2-acetate <=> 2-Oxo-2,3-dihydrofuran-5-acetate. 2-Carboxy-2,5-dihydro-5-oxofuran-2-acetate <=> 2-Oxo-2,3-dihydrofuran-5-acetate + CO2 (R03470, EC 4.1.1.44). Catalysed by 4-carboxymuconolactone decarboxylase: PSTEL_03765, PSTEL_13085.
(S)-3-Hydroxybutanoyl-CoA => Acetoacetyl-CoA. (S)-3-Hydroxybutanoyl-CoA + NADP+ <=> Acetoacetyl-CoA + NADPH + H+ (R01976, EC 1.1.1.157). Catalysed by 3-hydroxybutyryl-CoA dehydrogenase: PSTEL_17295.
Acetoacetyl-CoA => Acetyl-CoA. 2 Acetyl-CoA <=> CoA + Acetoacetyl-CoA (R00238, EC 2.3.1.9). Catalysed by acetyl-CoA C-acetyltransferase: PSTEL_13885.
3-Sulfocatechol => 2-Hydroxymuconate. 3-Sulfocatechol + Oxygen + H2O <=> 2-Hydroxymuconate + Sulfite (R07795, EC 1.13.11.2). Catalysed by catechol 2,3-dioxygenase: PSTEL_11800.
